Nutrient uptake > nitrogen assimilation > ammonium assimilation
Zostera marina, MapMan bin assignment (PLAZA 5.0)

Identifier: 25.1.4
Parent bin: Nutrient uptake > nitrogen assimilation
Child terms with annotated genes: Nutrient uptake > nitrogen assimilation > ammonium assimilation > glutamine synthetase activities (3); Nutrient uptake > nitrogen assimilation > ammonium assimilation > glutamate synthase activities (3)

Nutrient uptake > nitrogen assimilation > ammonium assimilation > glutamine synthetase activities (3):
- Zosma04g21920
- Zosma04g21940
- Zosma03g21040

Nutrient uptake > nitrogen assimilation > ammonium assimilation > glutamate synthase activities (3):
- Zosma01g06270
- Zosma01g22390
- Zosma01g28420
